Glycerophospholipid metabolism in Pseudomonas taeanensis MS-3

Class: Membrane lipid metabolism. Proteins placed by automatic annotation (unreviewed entries).

Member: glycerol-3-phosphate dehydrogenase [NAD(P)(+)] (EC 1.1.1.94); glycerol-3-phosphate dehydrogenase (NAD(+)) (EC 1.1.1.8). Genes: gpsA (TMS3_0116095, A0A0A1YGJ7)
  sn-glycerol 3-phosphate + NAD(+) = dihydroxyacetone phosphate + NADH + H(+) [RHEA:11092]
  sn-glycerol 3-phosphate + NADP(+) = dihydroxyacetone phosphate + NADPH + H(+) [RHEA:11096]
